# Sme2.5_00165.1_g00011.1 targets

Organism: Solanum melongena
Source: PlantRegMap
Method: promoter scan with the factor's binding motif, no further support

Genes with the motif in their promoter (971):
Sme2.5_00001.1_g00013.1, Sme2.5_00002.1_g00028.1, Sme2.5_00003.1_g00005.1, Sme2.5_00003.1_g00040.1, Sme2.5_00003.1_g00042.1, Sme2.5_00003.1_g00058.1, Sme2.5_00006.1_g00014.1, Sme2.5_00006.1_g00027.1, Sme2.5_00006.1_g00031.1, Sme2.5_00006.1_g00032.1, Sme2.5_00007.1_g00023.1, Sme2.5_00007.1_g00024.1, Sme2.5_00008.1_g00029.1, Sme2.5_00010.1_g00030.1, Sme2.5_00010.1_g00031.1, Sme2.5_00013.1_g00035.1, Sme2.5_00014.1_g00012.1, Sme2.5_00015.1_g00022.1, Sme2.5_00016.1_g00021.1, Sme2.5_00016.1_g00022.1, Sme2.5_00017.1_g00027.1, Sme2.5_00018.1_g00018.1, Sme2.5_00018.1_g00033.1, Sme2.5_00022.1_g00011.1, Sme2.5_00024.1_g00010.1,
Sme2.5_00026.1_g00026.1, Sme2.5_00027.1_g00014.1, Sme2.5_00027.1_g00015.1, Sme2.5_00030.1_g00015.1, Sme2.5_00033.1_g00020.1, Sme2.5_00039.1_g00025.1, Sme2.5_00041.1_g00029.1, Sme2.5_00041.1_g00030.1, Sme2.5_00048.1_g00009.1, Sme2.5_00049.1_g00013.1, Sme2.5_00054.1_g00023.1, Sme2.5_00057.1_g00005.1, Sme2.5_00057.1_g00013.1, Sme2.5_00057.1_g00025.1, Sme2.5_00058.1_g00003.1, Sme2.5_00058.1_g00025.1, Sme2.5_00059.1_g00016.1, Sme2.5_00064.1_g00002.1, Sme2.5_00065.1_g00027.1, Sme2.5_00068.1_g00018.1, Sme2.5_00076.1_g00005.1, Sme2.5_00077.1_g00025.1, Sme2.5_00081.1_g00007.1, Sme2.5_00085.1_g00002.1, Sme2.5_00085.1_g00004.1,
Sme2.5_00085.1_g00041.1, Sme2.5_00090.1_g00002.1, Sme2.5_00096.1_g00002.1, Sme2.5_00098.1_g00016.1, Sme2.5_00099.1_g00008.1, Sme2.5_00104.1_g00001.1, Sme2.5_00109.1_g00019.1, Sme2.5_00110.1_g00004.1, Sme2.5_00110.1_g00009.1, Sme2.5_00110.1_g00020.1, Sme2.5_00112.1_g00002.1, Sme2.5_00112.1_g00021.1, Sme2.5_00115.1_g00005.1, Sme2.5_00115.1_g00023.1, Sme2.5_00116.1_g00005.1, Sme2.5_00120.1_g00002.1, Sme2.5_00121.1_g00012.1, Sme2.5_00125.1_g00018.1, Sme2.5_00127.1_g00012.1, Sme2.5_00128.1_g00020.1, Sme2.5_00133.1_g00001.1, Sme2.5_00139.1_g00010.1, Sme2.5_00142.1_g00007.1, Sme2.5_00146.1_g00005.1, Sme2.5_00157.1_g00001.1,
Sme2.5_00157.1_g00002.1, Sme2.5_00159.1_g00007.1, Sme2.5_00162.1_g00005.1, Sme2.5_00162.1_g00019.1, Sme2.5_00171.1_g00011.1, Sme2.5_00173.1_g00015.1, Sme2.5_00175.1_g00018.1, Sme2.5_00179.1_g00022.1, Sme2.5_00188.1_g00009.1, Sme2.5_00188.1_g00026.1, Sme2.5_00190.1_g00009.1, Sme2.5_00190.1_g00015.1, Sme2.5_00215.1_g00001.1, Sme2.5_00215.1_g00004.1, Sme2.5_00230.1_g00006.1, Sme2.5_00234.1_g00006.1, Sme2.5_00236.1_g00003.1, Sme2.5_00237.1_g00005.1, Sme2.5_00237.1_g00007.1, Sme2.5_00250.1_g00010.1, Sme2.5_00250.1_g00017.1, Sme2.5_00255.1_g00015.1, Sme2.5_00259.1_g00009.1, Sme2.5_00264.1_g00011.1, Sme2.5_00284.1_g00010.1,
Sme2.5_00295.1_g00004.1, Sme2.5_00296.1_g00002.1, Sme2.5_00296.1_g00003.1, Sme2.5_00296.1_g00004.1, Sme2.5_00297.1_g00001.1, Sme2.5_00299.1_g00004.1, Sme2.5_00299.1_g00005.1, Sme2.5_00299.1_g00006.1, Sme2.5_00299.1_g00009.1, Sme2.5_00310.1_g00004.1, Sme2.5_00310.1_g00005.1, Sme2.5_00319.1_g00004.1, Sme2.5_00321.1_g00019.1, Sme2.5_00321.1_g00020.1, Sme2.5_00325.1_g00004.1, Sme2.5_00328.1_g00003.1, Sme2.5_00339.1_g00001.1, Sme2.5_00345.1_g00023.1, Sme2.5_00351.1_g00004.1, Sme2.5_00378.1_g00012.1, Sme2.5_00381.1_g00003.1, Sme2.5_00381.1_g00008.1, Sme2.5_00388.1_g00007.1, Sme2.5_00388.1_g00015.1, Sme2.5_00388.1_g00016.1,
Sme2.5_00388.1_g00017.1, Sme2.5_00396.1_g00025.1, Sme2.5_00401.1_g00019.1, Sme2.5_00407.1_g00016.1, Sme2.5_00417.1_g00018.1, Sme2.5_00433.1_g00010.1, Sme2.5_00439.1_g00008.1, Sme2.5_00439.1_g00009.1, Sme2.5_00439.1_g00012.1, Sme2.5_00439.1_g00013.1, Sme2.5_00439.1_g00014.1, Sme2.5_00441.1_g00004.1, Sme2.5_00441.1_g00016.1, Sme2.5_00446.1_g00007.1, Sme2.5_00446.1_g00015.1, Sme2.5_00446.1_g00025.1, Sme2.5_00450.1_g00016.1, Sme2.5_00468.1_g00027.1, Sme2.5_00472.1_g00012.1, Sme2.5_00472.1_g00013.1, Sme2.5_00484.1_g00007.1, Sme2.5_00488.1_g00026.1, Sme2.5_00492.1_g00009.1, Sme2.5_00496.1_g00010.1, Sme2.5_00498.1_g00006.1,
Sme2.5_00499.1_g00004.1, Sme2.5_00499.1_g00021.1, Sme2.5_00499.1_g00022.1, Sme2.5_00502.1_g00010.1, Sme2.5_00504.1_g00001.1, Sme2.5_00504.1_g00002.1, Sme2.5_00514.1_g00003.1, Sme2.5_00515.1_g00003.1, Sme2.5_00517.1_g00015.1, Sme2.5_00528.1_g00019.1, Sme2.5_00528.1_g00020.1, Sme2.5_00531.1_g00017.1, Sme2.5_00537.1_g00001.1, Sme2.5_00543.1_g00007.1, Sme2.5_00543.1_g00011.1, Sme2.5_00547.1_g00014.1, Sme2.5_00555.1_g00006.1, Sme2.5_00562.1_g00008.1, Sme2.5_00565.1_g00005.1, Sme2.5_00579.1_g00003.1, Sme2.5_00580.1_g00003.1, Sme2.5_00581.1_g00004.1, Sme2.5_00581.1_g00006.1, Sme2.5_00584.1_g00017.1, Sme2.5_00588.1_g00006.1,
Sme2.5_00589.1_g00012.1, Sme2.5_00590.1_g00001.1, Sme2.5_00598.1_g00005.1, Sme2.5_00604.1_g00011.1, Sme2.5_00621.1_g00010.1, Sme2.5_00625.1_g00002.1, Sme2.5_00632.1_g00015.1, Sme2.5_00636.1_g00001.1, Sme2.5_00658.1_g00006.1, Sme2.5_00673.1_g00013.1, Sme2.5_00675.1_g00005.1, Sme2.5_00676.1_g00011.1, Sme2.5_00697.1_g00003.1, Sme2.5_00697.1_g00008.1, Sme2.5_00697.1_g00013.1, Sme2.5_00706.1_g00014.1, Sme2.5_00707.1_g00002.1, Sme2.5_00720.1_g00003.1, Sme2.5_00748.1_g00010.1, Sme2.5_00753.1_g00011.1, Sme2.5_00765.1_g00006.1, Sme2.5_00776.1_g00005.1, Sme2.5_00776.1_g00008.1, Sme2.5_00779.1_g00008.1, Sme2.5_00785.1_g00001.1,
Sme2.5_00788.1_g00001.1, Sme2.5_00788.1_g00002.1, Sme2.5_00789.1_g00001.1, Sme2.5_00789.1_g00003.1, Sme2.5_00789.1_g00021.1, Sme2.5_00792.1_g00006.1, Sme2.5_00810.1_g00028.1, Sme2.5_00810.1_g00029.1, Sme2.5_00819.1_g00005.1, Sme2.5_00834.1_g00006.1, Sme2.5_00834.1_g00010.1, Sme2.5_00835.1_g00007.1, Sme2.5_00842.1_g00001.1, Sme2.5_00842.1_g00002.1, Sme2.5_00862.1_g00011.1, Sme2.5_00900.1_g00010.1, Sme2.5_00917.1_g00005.1, Sme2.5_00929.1_g00002.1, Sme2.5_00931.1_g00002.1, Sme2.5_00933.1_g00006.1, Sme2.5_00934.1_g00003.1, Sme2.5_00942.1_g00003.1, Sme2.5_00943.1_g00003.1, Sme2.5_00954.1_g00007.1, Sme2.5_00983.1_g00001.1,
Sme2.5_00984.1_g00008.1, Sme2.5_00984.1_g00009.1, Sme2.5_00984.1_g00010.1, Sme2.5_00984.1_g00011.1, Sme2.5_00990.1_g00007.1, Sme2.5_00996.1_g00006.1, Sme2.5_00999.1_g00013.1, Sme2.5_01009.1_g00002.1, Sme2.5_01011.1_g00004.1, Sme2.5_01022.1_g00002.1, Sme2.5_01023.1_g00002.1, Sme2.5_01023.1_g00006.1, Sme2.5_01023.1_g00007.1, Sme2.5_01024.1_g00001.1, Sme2.5_01024.1_g00002.1, Sme2.5_01033.1_g00005.1, Sme2.5_01040.1_g00009.1, Sme2.5_01040.1_g00010.1, Sme2.5_01054.1_g00005.1, Sme2.5_01054.1_g00007.1, Sme2.5_01055.1_g00003.1, Sme2.5_01056.1_g00002.1, Sme2.5_01060.1_g00008.1, Sme2.5_01069.1_g00002.1, Sme2.5_01071.1_g00011.1,
Sme2.5_01074.1_g00013.1, Sme2.5_01077.1_g00019.1, Sme2.5_01081.1_g00004.1, Sme2.5_01096.1_g00003.1, Sme2.5_01098.1_g00009.1, Sme2.5_01099.1_g00013.1, Sme2.5_01105.1_g00009.1, Sme2.5_01117.1_g00006.1, Sme2.5_01130.1_g00013.1, Sme2.5_01143.1_g00008.1, Sme2.5_01162.1_g00006.1, Sme2.5_01162.1_g00010.1, Sme2.5_01163.1_g00012.1, Sme2.5_01166.1_g00005.1, Sme2.5_01170.1_g00013.1, Sme2.5_01175.1_g00010.1, Sme2.5_01208.1_g00002.1, Sme2.5_01216.1_g00007.1, Sme2.5_01218.1_g00004.1, Sme2.5_01222.1_g00008.1, Sme2.5_01232.1_g00006.1, Sme2.5_01233.1_g00002.1, Sme2.5_01233.1_g00013.1, Sme2.5_01245.1_g00001.1, Sme2.5_01254.1_g00004.1,
Sme2.5_01265.1_g00008.1, Sme2.5_01284.1_g00008.1, Sme2.5_01286.1_g00005.1, Sme2.5_01290.1_g00007.1, Sme2.5_01301.1_g00002.1, Sme2.5_01326.1_g00004.1, Sme2.5_01328.1_g00018.1, Sme2.5_01338.1_g00007.1, Sme2.5_01339.1_g00006.1, Sme2.5_01346.1_g00003.1, Sme2.5_01362.1_g00004.1, Sme2.5_01376.1_g00006.1, Sme2.5_01380.1_g00004.1, Sme2.5_01402.1_g00001.1, Sme2.5_01404.1_g00004.1, Sme2.5_01417.1_g00009.1, Sme2.5_01439.1_g00006.1, Sme2.5_01453.1_g00004.1, Sme2.5_01455.1_g00013.1, Sme2.5_01459.1_g00009.1, Sme2.5_01463.1_g00023.1, Sme2.5_01477.1_g00007.1, Sme2.5_01490.1_g00008.1, Sme2.5_01494.1_g00008.1, Sme2.5_01505.1_g00008.1,
Sme2.5_01509.1_g00005.1, Sme2.5_01514.1_g00003.1, Sme2.5_01520.1_g00004.1, Sme2.5_01521.1_g00008.1, Sme2.5_01524.1_g00004.1, Sme2.5_01524.1_g00005.1, Sme2.5_01535.1_g00014.1, Sme2.5_01543.1_g00004.1, Sme2.5_01544.1_g00003.1, Sme2.5_01564.1_g00010.1, Sme2.5_01571.1_g00003.1, Sme2.5_01579.1_g00001.1, Sme2.5_01582.1_g00005.1, Sme2.5_01588.1_g00008.1, Sme2.5_01588.1_g00009.1, Sme2.5_01597.1_g00010.1, Sme2.5_01601.1_g00001.1, Sme2.5_01613.1_g00005.1, Sme2.5_01618.1_g00016.1, Sme2.5_01628.1_g00013.1, Sme2.5_01629.1_g00002.1, Sme2.5_01634.1_g00001.1, Sme2.5_01646.1_g00001.1, Sme2.5_01654.1_g00004.1, Sme2.5_01675.1_g00003.1,
Sme2.5_01688.1_g00006.1, Sme2.5_01689.1_g00006.1, Sme2.5_01702.1_g00004.1, Sme2.5_01710.1_g00001.1, Sme2.5_01723.1_g00005.1, Sme2.5_01725.1_g00010.1, Sme2.5_01729.1_g00004.1, Sme2.5_01742.1_g00005.1, Sme2.5_01745.1_g00010.1, Sme2.5_01757.1_g00004.1, Sme2.5_01759.1_g00006.1, Sme2.5_01766.1_g00005.1, Sme2.5_01772.1_g00007.1, Sme2.5_01815.1_g00004.1, Sme2.5_01856.1_g00006.1, Sme2.5_01856.1_g00007.1, Sme2.5_01856.1_g00008.1, Sme2.5_01862.1_g00007.1, Sme2.5_01868.1_g00008.1, Sme2.5_01897.1_g00005.1, Sme2.5_01898.1_g00005.1, Sme2.5_01899.1_g00001.1, Sme2.5_01899.1_g00002.1, Sme2.5_01908.1_g00016.1, Sme2.5_01916.1_g00003.1,
Sme2.5_01916.1_g00004.1, Sme2.5_01919.1_g00001.1, Sme2.5_01979.1_g00006.1, Sme2.5_01984.1_g00008.1, Sme2.5_01984.1_g00014.1, Sme2.5_02006.1_g00007.1, Sme2.5_02006.1_g00009.1, Sme2.5_02006.1_g00010.1, Sme2.5_02022.1_g00002.1, Sme2.5_02030.1_g00007.1, Sme2.5_02033.1_g00004.1, Sme2.5_02039.1_g00001.1, Sme2.5_02054.1_g00001.1, Sme2.5_02054.1_g00002.1, Sme2.5_02054.1_g00005.1, Sme2.5_02057.1_g00004.1, Sme2.5_02057.1_g00010.1, Sme2.5_02060.1_g00004.1, Sme2.5_02062.1_g00004.1, Sme2.5_02066.1_g00006.1, Sme2.5_02079.1_g00012.1, Sme2.5_02081.1_g00013.1, Sme2.5_02085.1_g00001.1, Sme2.5_02096.1_g00008.1, Sme2.5_02102.1_g00002.1,
Sme2.5_02119.1_g00002.1, Sme2.5_02119.1_g00003.1, Sme2.5_02123.1_g00012.1, Sme2.5_02128.1_g00009.1, Sme2.5_02132.1_g00009.1, Sme2.5_02140.1_g00001.1, Sme2.5_02148.1_g00002.1, Sme2.5_02148.1_g00003.1, Sme2.5_02148.1_g00004.1, Sme2.5_02156.1_g00005.1, Sme2.5_02192.1_g00002.1, Sme2.5_02192.1_g00004.1, Sme2.5_02198.1_g00007.1, Sme2.5_02210.1_g00005.1, Sme2.5_02232.1_g00005.1, Sme2.5_02233.1_g00012.1, Sme2.5_02267.1_g00009.1, Sme2.5_02273.1_g00001.1, Sme2.5_02276.1_g00005.1, Sme2.5_02284.1_g00007.1, Sme2.5_02290.1_g00003.1, Sme2.5_02290.1_g00004.1, Sme2.5_02308.1_g00008.1, Sme2.5_02309.1_g00015.1, Sme2.5_02310.1_g00001.1,
Sme2.5_02311.1_g00005.1, Sme2.5_02316.1_g00003.1, Sme2.5_02319.1_g00007.1, Sme2.5_02319.1_g00008.1, Sme2.5_02328.1_g00005.1, Sme2.5_02330.1_g00010.1, Sme2.5_02333.1_g00001.1, Sme2.5_02333.1_g00002.1, Sme2.5_02334.1_g00007.1, Sme2.5_02347.1_g00005.1, Sme2.5_02355.1_g00005.1, Sme2.5_02368.1_g00005.1, Sme2.5_02377.1_g00009.1, Sme2.5_02384.1_g00006.1, Sme2.5_02393.1_g00004.1, Sme2.5_02398.1_g00004.1, Sme2.5_02398.1_g00009.1, Sme2.5_02409.1_g00001.1, Sme2.5_02437.1_g00003.1, Sme2.5_02438.1_g00002.1, Sme2.5_02450.1_g00002.1, Sme2.5_02450.1_g00003.1, Sme2.5_02465.1_g00008.1, Sme2.5_02476.1_g00003.1, Sme2.5_02479.1_g00002.1,
Sme2.5_02482.1_g00001.1, Sme2.5_02517.1_g00010.1, Sme2.5_02518.1_g00009.1, Sme2.5_02533.1_g00003.1, Sme2.5_02533.1_g00004.1, Sme2.5_02549.1_g00008.1, Sme2.5_02550.1_g00004.1, Sme2.5_02561.1_g00004.1, Sme2.5_02603.1_g00004.1, Sme2.5_02618.1_g00005.1, Sme2.5_02638.1_g00007.1, Sme2.5_02654.1_g00002.1, Sme2.5_02664.1_g00001.1, Sme2.5_02693.1_g00004.1, Sme2.5_02703.1_g00009.1, Sme2.5_02712.1_g00005.1, Sme2.5_02720.1_g00005.1, Sme2.5_02734.1_g00001.1, Sme2.5_02734.1_g00002.1, Sme2.5_02736.1_g00005.1, Sme2.5_02736.1_g00006.1, Sme2.5_02745.1_g00006.1, Sme2.5_02757.1_g00008.1, Sme2.5_02774.1_g00001.1, Sme2.5_02829.1_g00009.1,
Sme2.5_02845.1_g00012.1, Sme2.5_02845.1_g00014.1, Sme2.5_02845.1_g00016.1, Sme2.5_02847.1_g00004.1, Sme2.5_02855.1_g00001.1, Sme2.5_02857.1_g00004.1, Sme2.5_02876.1_g00004.1, Sme2.5_02888.1_g00001.1, Sme2.5_02903.1_g00003.1, Sme2.5_02907.1_g00006.1, Sme2.5_02926.1_g00003.1, Sme2.5_02948.1_g00009.1, Sme2.5_02951.1_g00007.1, Sme2.5_02985.1_g00005.1, Sme2.5_02994.1_g00011.1, Sme2.5_02995.1_g00001.1, Sme2.5_03016.1_g00007.1, Sme2.5_03037.1_g00006.1, Sme2.5_03049.1_g00001.1, Sme2.5_03057.1_g00002.1, Sme2.5_03064.1_g00002.1, Sme2.5_03078.1_g00004.1, Sme2.5_03092.1_g00002.1, Sme2.5_03104.1_g00004.1, Sme2.5_03140.1_g00007.1,
Sme2.5_03147.1_g00002.1, Sme2.5_03155.1_g00003.1, Sme2.5_03157.1_g00004.1, Sme2.5_03157.1_g00005.1, Sme2.5_03157.1_g00008.1, Sme2.5_03157.1_g00010.1, Sme2.5_03189.1_g00005.1, Sme2.5_03222.1_g00001.1, Sme2.5_03225.1_g00002.1, Sme2.5_03248.1_g00003.1, Sme2.5_03307.1_g00004.1, Sme2.5_03329.1_g00006.1, Sme2.5_03333.1_g00009.1, Sme2.5_03362.1_g00003.1, Sme2.5_03362.1_g00004.1, Sme2.5_03381.1_g00003.1, Sme2.5_03390.1_g00001.1, Sme2.5_03420.1_g00008.1, Sme2.5_03438.1_g00002.1, Sme2.5_03460.1_g00004.1, Sme2.5_03463.1_g00013.1, Sme2.5_03480.1_g00002.1, Sme2.5_03494.1_g00001.1, Sme2.5_03497.1_g00007.1, Sme2.5_03548.1_g00005.1,
Sme2.5_03557.1_g00001.1, Sme2.5_03559.1_g00003.1, Sme2.5_03561.1_g00001.1, Sme2.5_03601.1_g00002.1, Sme2.5_03611.1_g00001.1, Sme2.5_03658.1_g00009.1, Sme2.5_03671.1_g00002.1, Sme2.5_03673.1_g00002.1, Sme2.5_03692.1_g00002.1, Sme2.5_03768.1_g00005.1, Sme2.5_03768.1_g00006.1, Sme2.5_03773.1_g00005.1, Sme2.5_03773.1_g00010.1, Sme2.5_03793.1_g00004.1, Sme2.5_03805.1_g00003.1, Sme2.5_03870.1_g00002.1, Sme2.5_03870.1_g00005.1, Sme2.5_03881.1_g00006.1, Sme2.5_03881.1_g00007.1, Sme2.5_03882.1_g00003.1, Sme2.5_03884.1_g00003.1, Sme2.5_03935.1_g00004.1, Sme2.5_03955.1_g00001.1, Sme2.5_03955.1_g00002.1, Sme2.5_03979.1_g00002.1,
Sme2.5_03996.1_g00001.1, Sme2.5_04004.1_g00009.1, Sme2.5_04043.1_g00003.1, Sme2.5_04048.1_g00006.1, Sme2.5_04058.1_g00007.1, Sme2.5_04068.1_g00003.1, Sme2.5_04084.1_g00001.1, Sme2.5_04084.1_g00004.1, Sme2.5_04084.1_g00005.1, Sme2.5_04084.1_g00006.1, Sme2.5_04106.1_g00007.1, Sme2.5_04148.1_g00002.1, Sme2.5_04155.1_g00001.1, Sme2.5_04231.1_g00004.1, Sme2.5_04231.1_g00005.1, Sme2.5_04251.1_g00007.1, Sme2.5_04265.1_g00003.1, Sme2.5_04287.1_g00006.1, Sme2.5_04292.1_g00006.1, Sme2.5_04329.1_g00003.1, Sme2.5_04375.1_g00003.1, Sme2.5_04391.1_g00005.1, Sme2.5_04393.1_g00002.1, Sme2.5_04405.1_g00001.1, Sme2.5_04440.1_g00001.1,
Sme2.5_04458.1_g00003.1, Sme2.5_04459.1_g00002.1, Sme2.5_04523.1_g00002.1, Sme2.5_04532.1_g00003.1, Sme2.5_04615.1_g00004.1, Sme2.5_04698.1_g00003.1, Sme2.5_04723.1_g00004.1, Sme2.5_04728.1_g00004.1, Sme2.5_04728.1_g00005.1, Sme2.5_04736.1_g00003.1, Sme2.5_04759.1_g00002.1, Sme2.5_04759.1_g00011.1, Sme2.5_04759.1_g00012.1, Sme2.5_04767.1_g00001.1, Sme2.5_04785.1_g00005.1, Sme2.5_04786.1_g00002.1, Sme2.5_04794.1_g00005.1, Sme2.5_04816.1_g00009.1, Sme2.5_04830.1_g00005.1, Sme2.5_04873.1_g00003.1, Sme2.5_04891.1_g00001.1, Sme2.5_04898.1_g00003.1, Sme2.5_04909.1_g00003.1, Sme2.5_04912.1_g00007.1, Sme2.5_04919.1_g00003.1,
Sme2.5_04919.1_g00004.1, Sme2.5_04934.1_g00001.1, Sme2.5_04941.1_g00002.1, Sme2.5_04970.1_g00001.1, Sme2.5_05019.1_g00002.1, Sme2.5_05036.1_g00005.1, Sme2.5_05043.1_g00004.1, Sme2.5_05066.1_g00001.1, Sme2.5_05083.1_g00004.1, Sme2.5_05092.1_g00008.1, Sme2.5_05095.1_g00002.1, Sme2.5_05103.1_g00004.1, Sme2.5_05111.1_g00004.1, Sme2.5_05119.1_g00006.1, Sme2.5_05127.1_g00005.1, Sme2.5_05170.1_g00003.1, Sme2.5_05262.1_g00006.1, Sme2.5_05266.1_g00002.1, Sme2.5_05291.1_g00001.1, Sme2.5_05293.1_g00002.1, Sme2.5_05303.1_g00006.1, Sme2.5_05308.1_g00002.1, Sme2.5_05323.1_g00001.1, Sme2.5_05372.1_g00005.1, Sme2.5_05376.1_g00002.1,
Sme2.5_05379.1_g00004.1, Sme2.5_05409.1_g00001.1, Sme2.5_05423.1_g00003.1, Sme2.5_05444.1_g00005.1, Sme2.5_05444.1_g00006.1, Sme2.5_05481.1_g00002.1, Sme2.5_05558.1_g00002.1, Sme2.5_05569.1_g00001.1, Sme2.5_05592.1_g00004.1, Sme2.5_05594.1_g00002.1, Sme2.5_05594.1_g00003.1, Sme2.5_05651.1_g00002.1, Sme2.5_05651.1_g00003.1, Sme2.5_05669.1_g00001.1, Sme2.5_05678.1_g00003.1, Sme2.5_05704.1_g00001.1, Sme2.5_05722.1_g00005.1, Sme2.5_05733.1_g00005.1, Sme2.5_05733.1_g00006.1, Sme2.5_05801.1_g00001.1, Sme2.5_05841.1_g00003.1, Sme2.5_05845.1_g00005.1, Sme2.5_05898.1_g00004.1, Sme2.5_05925.1_g00003.1, Sme2.5_05937.1_g00001.1,
Sme2.5_05946.1_g00006.1, Sme2.5_06002.1_g00003.1, Sme2.5_06157.1_g00003.1, Sme2.5_06185.1_g00004.1, Sme2.5_06192.1_g00002.1, Sme2.5_06252.1_g00001.1, Sme2.5_06290.1_g00004.1, Sme2.5_06311.1_g00002.1, Sme2.5_06347.1_g00002.1, Sme2.5_06367.1_g00001.1, Sme2.5_06381.1_g00003.1, Sme2.5_06385.1_g00006.1, Sme2.5_06433.1_g00007.1, Sme2.5_06449.1_g00002.1, Sme2.5_06453.1_g00002.1, Sme2.5_06466.1_g00002.1, Sme2.5_06538.1_g00003.1, Sme2.5_06606.1_g00001.1, Sme2.5_06630.1_g00008.1, Sme2.5_06711.1_g00004.1, Sme2.5_06809.1_g00002.1, Sme2.5_06810.1_g00004.1, Sme2.5_06834.1_g00001.1, Sme2.5_06874.1_g00005.1, Sme2.5_06900.1_g00001.1,
Sme2.5_06927.1_g00006.1, Sme2.5_06929.1_g00001.1, Sme2.5_06968.1_g00004.1, Sme2.5_06995.1_g00001.1, Sme2.5_06995.1_g00002.1, Sme2.5_07009.1_g00001.1, Sme2.5_07009.1_g00002.1, Sme2.5_07009.1_g00008.1, Sme2.5_07022.1_g00004.1, Sme2.5_07055.1_g00014.1, Sme2.5_07057.1_g00002.1, Sme2.5_07057.1_g00003.1, Sme2.5_07099.1_g00003.1, Sme2.5_07099.1_g00004.1, Sme2.5_07100.1_g00001.1, Sme2.5_07100.1_g00004.1, Sme2.5_07100.1_g00005.1, Sme2.5_07117.1_g00003.1, Sme2.5_07170.1_g00001.1, Sme2.5_07216.1_g00004.1, Sme2.5_07256.1_g00001.1, Sme2.5_07274.1_g00002.1, Sme2.5_07320.1_g00003.1, Sme2.5_07350.1_g00001.1, Sme2.5_07370.1_g00002.1,
Sme2.5_07406.1_g00002.1, Sme2.5_07463.1_g00005.1, Sme2.5_07559.1_g00001.1, Sme2.5_07580.1_g00001.1, Sme2.5_07580.1_g00002.1, Sme2.5_07677.1_g00001.1, Sme2.5_07677.1_g00006.1, Sme2.5_07684.1_g00004.1, Sme2.5_07712.1_g00002.1, Sme2.5_07802.1_g00001.1, Sme2.5_07929.1_g00005.1, Sme2.5_07939.1_g00004.1, Sme2.5_08022.1_g00003.1, Sme2.5_08058.1_g00006.1, Sme2.5_08108.1_g00004.1, Sme2.5_08122.1_g00001.1, Sme2.5_08144.1_g00003.1, Sme2.5_08155.1_g00004.1, Sme2.5_08179.1_g00001.1, Sme2.5_08196.1_g00003.1, Sme2.5_08196.1_g00004.1, Sme2.5_08243.1_g00003.1, Sme2.5_08245.1_g00003.1, Sme2.5_08253.1_g00003.1, Sme2.5_08267.1_g00002.1,
Sme2.5_08368.1_g00003.1, Sme2.5_08431.1_g00002.1, Sme2.5_08506.1_g00001.1, Sme2.5_08511.1_g00004.1, Sme2.5_08647.1_g00001.1, Sme2.5_08685.1_g00002.1, Sme2.5_08713.1_g00001.1, Sme2.5_08746.1_g00001.1, Sme2.5_08796.1_g00002.1, Sme2.5_08918.1_g00003.1, Sme2.5_08952.1_g00001.1, Sme2.5_08952.1_g00002.1, Sme2.5_08973.1_g00005.1, Sme2.5_08983.1_g00006.1, Sme2.5_09027.1_g00001.1, Sme2.5_09142.1_g00001.1, Sme2.5_09253.1_g00002.1, Sme2.5_09253.1_g00003.1, Sme2.5_09339.1_g00001.1, Sme2.5_09358.1_g00003.1, Sme2.5_09372.1_g00003.1, Sme2.5_09433.1_g00001.1, Sme2.5_09453.1_g00001.1, Sme2.5_09455.1_g00002.1, Sme2.5_09478.1_g00002.1,
Sme2.5_09497.1_g00003.1, Sme2.5_09527.1_g00003.1, Sme2.5_09638.1_g00002.1, Sme2.5_09662.1_g00008.1, Sme2.5_09694.1_g00001.1, Sme2.5_09733.1_g00001.1, Sme2.5_09773.1_g00003.1, Sme2.5_09774.1_g00002.1, Sme2.5_09788.1_g00005.1, Sme2.5_09833.1_g00002.1, Sme2.5_09898.1_g00002.1, Sme2.5_09901.1_g00003.1, Sme2.5_09908.1_g00001.1, Sme2.5_09942.1_g00001.1, Sme2.5_10140.1_g00003.1, Sme2.5_10191.1_g00002.1, Sme2.5_10195.1_g00001.1, Sme2.5_10216.1_g00001.1, Sme2.5_10268.1_g00001.1, Sme2.5_10351.1_g00001.1, Sme2.5_10352.1_g00005.1, Sme2.5_10391.1_g00001.1, Sme2.5_10391.1_g00002.1, Sme2.5_10391.1_g00005.1, Sme2.5_10393.1_g00003.1,
Sme2.5_10393.1_g00004.1, Sme2.5_10508.1_g00002.1, Sme2.5_10512.1_g00002.1, Sme2.5_10525.1_g00004.1, Sme2.5_10541.1_g00002.1, Sme2.5_10635.1_g00001.1, Sme2.5_10667.1_g00001.1, Sme2.5_10712.1_g00004.1, Sme2.5_10857.1_g00005.1, Sme2.5_10903.1_g00003.1, Sme2.5_10959.1_g00002.1, Sme2.5_10969.1_g00003.1, Sme2.5_11068.1_g00001.1, Sme2.5_11115.1_g00001.1, Sme2.5_11181.1_g00003.1, Sme2.5_11192.1_g00001.1, Sme2.5_11213.1_g00002.1, Sme2.5_11376.1_g00001.1, Sme2.5_11379.1_g00006.1, Sme2.5_11490.1_g00001.1, Sme2.5_11491.1_g00001.1, Sme2.5_11715.1_g00001.1, Sme2.5_11732.1_g00001.1, Sme2.5_11854.1_g00002.1, Sme2.5_11881.1_g00001.1,
Sme2.5_11906.1_g00001.1, Sme2.5_11932.1_g00003.1, Sme2.5_11932.1_g00004.1, Sme2.5_11981.1_g00001.1, Sme2.5_11995.1_g00001.1, Sme2.5_12086.1_g00001.1, Sme2.5_12140.1_g00001.1, Sme2.5_12140.1_g00004.1, Sme2.5_12192.1_g00002.1, Sme2.5_12245.1_g00001.1, Sme2.5_12245.1_g00002.1, Sme2.5_12261.1_g00003.1, Sme2.5_12297.1_g00001.1, Sme2.5_12345.1_g00001.1, Sme2.5_12397.1_g00001.1, Sme2.5_12406.1_g00001.1, Sme2.5_12421.1_g00004.1, Sme2.5_12463.1_g00001.1, Sme2.5_12479.1_g00003.1, Sme2.5_12519.1_g00003.1, Sme2.5_12531.1_g00003.1, Sme2.5_12621.1_g00001.1, Sme2.5_12668.1_g00001.1, Sme2.5_12699.1_g00003.1, Sme2.5_12699.1_g00004.1,
Sme2.5_12729.1_g00001.1, Sme2.5_12748.1_g00001.1, Sme2.5_12819.1_g00004.1, Sme2.5_12847.1_g00002.1, Sme2.5_12894.1_g00001.1, Sme2.5_12990.1_g00001.1, Sme2.5_13085.1_g00004.1, Sme2.5_13156.1_g00001.1, Sme2.5_13156.1_g00003.1, Sme2.5_13229.1_g00001.1, Sme2.5_13252.1_g00002.1, Sme2.5_13348.1_g00001.1, Sme2.5_13361.1_g00001.1, Sme2.5_13421.1_g00001.1, Sme2.5_13549.1_g00002.1, Sme2.5_13610.1_g00002.1, Sme2.5_13790.1_g00003.1, Sme2.5_13805.1_g00002.1, Sme2.5_13831.1_g00002.1, Sme2.5_13839.1_g00002.1, Sme2.5_13896.1_g00001.1, Sme2.5_13913.1_g00001.1, Sme2.5_13913.1_g00002.1, Sme2.5_13913.1_g00004.1, Sme2.5_13943.1_g00001.1,
Sme2.5_13946.1_g00002.1, Sme2.5_13987.1_g00001.1, Sme2.5_13987.1_g00003.1, Sme2.5_13987.1_g00005.1, Sme2.5_13987.1_g00008.1, Sme2.5_14004.1_g00001.1, Sme2.5_14004.1_g00002.1, Sme2.5_14004.1_g00003.1, Sme2.5_14004.1_g00004.1, Sme2.5_14042.1_g00002.1, Sme2.5_14068.1_g00001.1, Sme2.5_14210.1_g00002.1, Sme2.5_14211.1_g00002.1, Sme2.5_14335.1_g00001.1, Sme2.5_14352.1_g00001.1, Sme2.5_14501.1_g00002.1, Sme2.5_14507.1_g00002.1, Sme2.5_14517.1_g00001.1, Sme2.5_14646.1_g00001.1, Sme2.5_14652.1_g00002.1, Sme2.5_14676.1_g00003.1, Sme2.5_14677.1_g00003.1, Sme2.5_14803.1_g00001.1, Sme2.5_14804.1_g00001.1, Sme2.5_14804.1_g00002.1,
Sme2.5_14804.1_g00005.1, Sme2.5_14804.1_g00006.1, Sme2.5_14919.1_g00002.1, Sme2.5_15184.1_g00003.1, Sme2.5_15331.1_g00001.1, Sme2.5_15448.1_g00002.1, Sme2.5_15470.1_g00001.1, Sme2.5_15628.1_g00002.1, Sme2.5_15653.1_g00001.1, Sme2.5_15755.1_g00001.1, Sme2.5_15786.1_g00001.1, Sme2.5_15808.1_g00001.1, Sme2.5_15810.1_g00001.1, Sme2.5_15810.1_g00003.1, Sme2.5_15820.1_g00001.1, Sme2.5_15833.1_g00001.1, Sme2.5_15882.1_g00001.1, Sme2.5_15918.1_g00001.1, Sme2.5_15970.1_g00001.1, Sme2.5_16010.1_g00001.1, Sme2.5_16150.1_g00001.1, Sme2.5_16150.1_g00002.1, Sme2.5_16150.1_g00003.1, Sme2.5_16150.1_g00004.1, Sme2.5_16150.1_g00006.1,
Sme2.5_16156.1_g00001.1, Sme2.5_16236.1_g00001.1, Sme2.5_16362.1_g00001.1, Sme2.5_16442.1_g00003.1, Sme2.5_16526.1_g00002.1, Sme2.5_16581.1_g00002.1, Sme2.5_16790.1_g00002.1, Sme2.5_16844.1_g00001.1, Sme2.5_16897.1_g00001.1, Sme2.5_17139.1_g00001.1, Sme2.5_17228.1_g00001.1, Sme2.5_17446.1_g00001.1, Sme2.5_17549.1_g00001.1, Sme2.5_17728.1_g00001.1, Sme2.5_17749.1_g00001.1, Sme2.5_17828.1_g00001.1, Sme2.5_17853.1_g00001.1, Sme2.5_17853.1_g00002.1, Sme2.5_18210.1_g00002.1, Sme2.5_18338.1_g00003.1, Sme2.5_18338.1_g00004.1, Sme2.5_18358.1_g00001.1, Sme2.5_18358.1_g00002.1, Sme2.5_18578.1_g00001.1, Sme2.5_18597.1_g00001.1,
Sme2.5_18713.1_g00001.1, Sme2.5_18713.1_g00002.1, Sme2.5_18713.1_g00003.1, Sme2.5_18713.1_g00004.1, Sme2.5_18847.1_g00002.1, Sme2.5_18878.1_g00002.1, Sme2.5_18940.1_g00002.1, Sme2.5_19086.1_g00002.1, Sme2.5_19099.1_g00003.1, Sme2.5_19351.1_g00001.1, Sme2.5_19472.1_g00002.1, Sme2.5_19738.1_g00001.1, Sme2.5_19963.1_g00001.1, Sme2.5_20394.1_g00001.1, Sme2.5_20464.1_g00001.1, Sme2.5_20706.1_g00001.1, Sme2.5_21000.1_g00001.1, Sme2.5_21048.1_g00001.1, Sme2.5_21119.1_g00001.1, Sme2.5_21175.1_g00001.1, Sme2.5_21436.1_g00001.1, Sme2.5_21554.1_g00001.1, Sme2.5_21654.1_g00001.1, Sme2.5_21782.1_g00001.1, Sme2.5_21953.1_g00002.1,
Sme2.5_22075.1_g00001.1, Sme2.5_22130.1_g00001.1, Sme2.5_22153.1_g00001.1, Sme2.5_22690.1_g00001.1, Sme2.5_22805.1_g00001.1, Sme2.5_22886.1_g00001.1, Sme2.5_22971.1_g00001.1, Sme2.5_23016.1_g00001.1, Sme2.5_23060.1_g00001.1, Sme2.5_23723.1_g00001.1, Sme2.5_23751.1_g00001.1, Sme2.5_23859.1_g00001.1, Sme2.5_23859.1_g00002.1, Sme2.5_23923.1_g00001.1, Sme2.5_24073.1_g00001.1, Sme2.5_24187.1_g00001.1, Sme2.5_24239.1_g00001.1, Sme2.5_24245.1_g00002.1, Sme2.5_24370.1_g00001.1, Sme2.5_24538.1_g00001.1, Sme2.5_25065.1_g00001.1, Sme2.5_25065.1_g00002.1, Sme2.5_25268.1_g00001.1, Sme2.5_25764.1_g00001.1, Sme2.5_25947.1_g00001.1,
Sme2.5_26878.1_g00001.1, Sme2.5_27233.1_g00001.1, Sme2.5_27372.1_g00001.1, Sme2.5_27387.1_g00001.1, Sme2.5_27926.1_g00001.1, Sme2.5_28045.1_g00001.1, Sme2.5_28064.1_g00001.1, Sme2.5_28213.1_g00001.1, Sme2.5_28578.1_g00001.1, Sme2.5_28772.1_g00001.1, Sme2.5_29970.1_g00001.1, Sme2.5_29981.1_g00001.1, Sme2.5_30111.1_g00001.1, Sme2.5_30257.1_g00001.1, Sme2.5_30403.1_g00001.1, Sme2.5_30625.1_g00001.1, Sme2.5_30726.1_g00001.1, Sme2.5_30905.1_g00001.1, Sme2.5_32012.1_g00001.1, Sme2.5_32954.1_g00001.1, Sme2.5_33147.1_g00001.1
